Organism: Microbulbifer agarilyticus. Proteins placed by automatic annotation (unreviewed entries).

Sub-pathway: KDO(2)-lipid A from CMP-3-deoxy-D-manno-octulosonate and lipid IV(A)
Step 3 of 4: Kdo2-lipid IVA acyltransferase (EC 2.3.1.241). Genes: lpxL (Mag101_13700, A0A1Q2M8F0)
  an alpha-Kdo-(2->4)-alpha-Kdo-(2->6)-lipid IVA + a fatty acyl-[ACP] = an alpha-Kdo-(2->4)-alpha-Kdo-(2->6)-(acyl)-lipid IVA + holo-[ACP] [RHEA:69396]

Not placed at a step:
Other members. Genes: acpP (Mag101_08870, A0A1Q2M5D0)

Pathway: KDO(2)-lipid A biosynthesis (glycolipid biosynthesis) in Microbulbifer agarilyticus.
